One subsystem of EMBL GEMs Brachymonas denitrificans DSM 15123, a genome-scale metabolic model of Brachymonas denitrificans DSM 15123: 4 reactions and 4 genes.
The model file names no subsystems; reactions are grouped by the subsystem or pathway that their identifiers have in BiGG, VMH, KEGG or MetaCyc, so a group may be only a fragment of its pathway.

1. 3-hydroxyacyl-CoA dehydratase (3-hydroxyisobutyryl-CoA) (mitochondria), EC 4.2.1.17
   H2O + 2-Methylprop-2-enoyl-CoA -> (S)-3-Hydroxyisobutyryl-CoA  (cytosol)

2. 2 Methylprop 2 enoyl CoA  2 Methylbut 2 enoyl CoA, EC 4.2.1.17
   H2O + Trans-2-Methylbut-2-enoyl-CoA <-> (S)-3-Hydroxy-2-methylbutyryl-CoA  (cytosol)
   Genes: WP_091816004.1

3. 3 hydroxyacyl CoA dehydrogenase  2 Methylacetoacetyl CoA, EC 1.1.1.35
   NAD+ + (S)-3-Hydroxy-2-methylbutyryl-CoA <-> H+ + NADH + 2-Methyl-3-acetoacetyl-CoA  (cytosol)
   Genes: WP_091813138.1

4. 2-Methylacetyl-CoA thiolase, EC 2.3.1.9
   CoA + 2-Methyl-3-acetoacetyl-CoA -> Acetyl-CoA + Propanoyl-CoA  (cytosol)
   Genes: WP_091813140.1 or WP_091817600.1

Genes: WP_091816004.1, WP_091813138.1, WP_091813140.1, WP_091817600.1

Subsystem: Valine, leucine and isoleucine degradation